# External stimuli response > virus > virus movement

Organism: Erigeron canadensis
Source: MapMan bin assignment (PLAZA 5.0)

External stimuli response > virus > virus movement > plasmodesmal protein (PDLP) (7):
ECA233G4580, ECA233G0446, ECA232G3830, ECA246G1093, ECA233G3445, ECA233G4200, ECA236G2340

Identifier: 26.11.1
Parent bin: External stimuli response > virus
Child terms with annotated genes: External stimuli response > virus > virus movement > plasmodesmal protein (PDLP) (7)
